# Protein modification > targeting peptide maturation > endomembrane system > site-2 protease (S2P)

Organism: Eucalyptus grandis
Source: MapMan bin assignment (PLAZA 5.0)

Genes assigned to this bin (1):
- LOC104445846 (membrane-bound transcription factor site-2 protease homolog)

Identifier: 18.11.1.3
Parent bin: Protein modification > targeting peptide maturation > endomembrane system
